# MAST4
Organism: Homo sapiens
Evidence: text mining, prediction, high-throughput screens or automatic expansion of pathway diagrams; not curated as such by hand
Identifier: O15021
Protein name: Microtubule-associated serine/threonine-protein kinase 4

Text-mined or predicted regulation:
1. AR (Androgen receptor) regulates transcription of MAST4 [HTRIdb, ReMap, DoRothEA confidence D; PMID 20610535]
2. Transcription factors without a cited paper, each regulates transcription of MAST4: AHR [ARACNe-GTEx, ReMap, DoRothEA confidence C]; ARNT, ASCL1, ATF4, BMAL1, CDX2, CEBPB, CEBPG, CREB1, ELF3, EOMES, ERG, ESRRA, FOSL2, FOXA2, FOXP1, FOXP2, GABPA, GATA1, GATA4, GATA6, GRHL2, HIF1A, HMBOX1, HNF1B, HOXA9, HOXB13, IRF4, JUN, JUNB, JUND, KLF3, KLF4, KLF6, MAFB, MAFF, MAFK, MEIS1, MNT, NANOG, NCOA2, NCOA3, NFYB, NME2, NR3C1, ONECUT1, OTX2, PAX6, PBX3, PDX1, PGR, POU2F2, POU4F2, POU5F1, PPARG, RELA, RUNX2, SIX2, SMAD1, SMAD3, SOX11, SOX2, SPI1, STAT3, STAT5A, STAT5B, TCF12, TEAD1, TFAP2A, TFAP4, TP63, TP73, XBP1, ZNF143, ZNF750 [ReMap, DoRothEA confidence D]; CEBPA, CTCF, ESR1, FOS, FOXA1, GATA2, GATA3, HNF4A, RUNX1, TAL1, TFAP2C, TP53 [PAZAR, ReMap, DoRothEA confidence B]; E2F1, E2F4, EGR1, ETS1, MITF, PRDM14, STAT1 [PAZAR, DoRothEA confidence D]; ZNF263 [ENCODE-proximal]